Molybdopterin biosynthesis in Fusarium flagelliforme

Class: Cofactor biosynthesis. Proteins placed by automatic annotation (unreviewed entries).

Member: molybdopterin synthase (EC 2.8.1.12). Genes: cnxH (FIE12Z_8903, A0A395MG49)
  2 [molybdopterin-synthase sulfur-carrier protein]-C-terminal-Gly-aminoethanethioate + cyclic pyranopterin phosphate + H2O = molybdopterin + 2 [molybdopterin-synthase sulfur-carrier protein]-C-terminal Gly-Gly + 2 H(+) [RHEA:26333]
Member: molybdopterin molybdotransferase (EC 2.10.1.1); molybdopterin adenylyltransferase (EC 2.7.7.75). Genes: FIE12Z_12442 (A0A395M5Z7), FIE12Z_6518 (A0A395MNG1)
  adenylyl-molybdopterin + molybdate = Mo-molybdopterin + AMP + H(+) [RHEA:35047]
  molybdopterin + ATP + H(+) = adenylyl-molybdopterin + diphosphate [RHEA:31331]
Member: molybdopterin-synthase adenylyltransferase (EC 2.7.7.80); molybdopterin synthase sulfurtransferase (EC 2.8.1.11). Genes: uba4 (FIE12Z_5637, A0A395MSH0)
  [molybdopterin-synthase sulfur-carrier protein]-C-terminal Gly-Gly + ATP + H(+) = [molybdopterin-synthase sulfur-carrier protein]-C-terminal Gly-Gly-AMP + diphosphate [RHEA:43616]
  [molybdopterin-synthase sulfur-carrier protein]-C-terminal Gly-Gly-AMP + S-sulfanyl-L-cysteinyl-[cysteine desulfurase] + AH2 = [molybdopterin-synthase sulfur-carrier protein]-C-terminal-Gly-aminoethanethioate + L-cysteinyl-[cysteine desulfurase] + A + AMP + 2 H(+) [RHEA:48612]
Member: cyclic pyranopterin monophosphate synthase (EC 4.6.1.17); GTP 3',8-cyclase (EC 4.1.99.22). Genes: FIE12Z_4735 (A0A395MUX4)
  (8S)-3',8-cyclo-7,8-dihydroguanosine 5'-triphosphate = cyclic pyranopterin phosphate + diphosphate [RHEA:49580]
  GTP + AH2 + S-adenosyl-L-methionine = (8S)-3',8-cyclo-7,8-dihydroguanosine 5'-triphosphate + 5'-deoxyadenosine + L-methionine + A + H(+) [RHEA:49576]
Other members. Genes: cnxG (FIE12Z_4131, A0A395MV92)
